Methylglyoxal Metabolism in Lysinimicrobium flavum NBRC 109391
Subsystem of EMBL GEMs Lysinimicrobium flavum NBRC 109391, a genome-scale metabolic model of Lysinimicrobium flavum NBRC 109391. It holds 3 reactions and 6 genes.
The model file names no subsystems; reactions are grouped by the subsystem or pathway that their identifiers have in BiGG, VMH, KEGG or MetaCyc, so a group may be only a fragment of its pathway.

- H+ + D-Lactaldehyde + NADH <-> (R)-Propane-1,2-diol + NAD+ in the cytosol. Lacaldehyde reductase (R-propane-1,2-diol forming) (EC 1.1.1.77), encoded by WP_062289583.1.
- Dihydroxyacetone phosphate -> Methylglyoxal + Phosphate in the cytosol. Methylglyoxal synthase (EC 4.2.3.3), encoded by WP_062290697.1 or WP_062292129.1 (can also be spontaneous).
- H+ + Methylglyoxal + NADPH -> Acetol + NADP+ in the cytosol. Aldose reductase (methylglyoxal) (EC 1.1.1.-), encoded by WP_062287673.1 or WP_062289397.1 or WP_062290008.1.